mevalonate pathway II (archaea) in Enterocloster clostridioformis
Subsystem of YL32 (AGStecher/OMM12-Resource), a genome-scale metabolic model of Enterocloster clostridioformis. It holds 4 reactions and 2 genes.

1. Acetyl-CoA:acetyl-CoA C-acetyltransferase (rxn00178_c0), EC 2.3.1.16, 2.3.1.9
   2 Acetyl-CoA <-> CoA + Acetoacetyl-CoA  (cytosol)
   Genes: QQQ98115_1 or QQR01420_1

2. Isopentenyl-diphosphate delta3-delta2-isomerase (rxn00830_c0), EC 5.3.3.2
   Isopentenyldiphosphate <-> DMAPP  (cytosol)

3. butanoyl-CoA:acetyl-CoA C-butanoyltransferase (rxn00874_c0), EC 2.3.1.9, 2.3.1.16
   Acetyl-CoA + Butyryl-CoA <-> CoA + 3-Oxohexanoyl-CoA  (cytosol)
   Genes: QQQ98115_1

4. Isopentenyl phosphate isomerase (rxn13773_c0), EC 5.3.3.2
   Isopentenyl phosphate <-> DMAP  (cytosol)